5-phospho-alpha-D-ribose 1-diphosphate biosynthesis in Desulfallas thermosapovorans DSM 6562

Class: Metabolic intermediate biosynthesis. Proteins placed by automatic annotation (unreviewed entries).

Sub-pathway: 5-phospho-alpha-D-ribose 1-diphosphate from D-ribose 5-phosphate (route I)
Step 1 of 1: ribose-phosphate diphosphokinase (EC 2.7.6.1). Genes: prs (LX24_00789, A0A5S4ZW59)
  D-ribose 5-phosphate + ATP = 5-phospho-alpha-D-ribose 1-diphosphate + AMP + H(+) [RHEA:15609]

Not placed at a step:
Member: phosphopentomutase (EC 5.4.2.7). Genes: deoB (LX24_01557, A0A5S4ZS14)
  2-deoxy-alpha-D-ribose 1-phosphate = 2-deoxy-D-ribose 5-phosphate [RHEA:27658]
  alpha-D-ribose 1-phosphate = D-ribose 5-phosphate [RHEA:18793]
